A KEGG organism pathway
Organism: Nyctereutes procyonoides (raccoon dog) (Eukaryotes > Animals > Mammals > Carnivora)
The steps and any description are KEGG's general ones. This genome's genes are matched to them by orthology.

Reaction sequence 1:
(1) GTP => Formamidopyrimidine nucleoside triphosphate. GTP + H2O <=> Formamidopyrimidine nucleoside triphosphate (R00428, EC 3.5.4.16). Catalysed by GTP cyclohydrolase IA: GCH1 (129496366).
(2) Formamidopyrimidine nucleoside triphosphate => 2,5-Diaminopyrimidine nucleoside triphosphate. Formamidopyrimidine nucleoside triphosphate + H2O <=> 2,5-Diaminopyrimidine nucleoside triphosphate + Formate (R05046, EC 3.5.4.16). Catalysed by GTP cyclohydrolase IA: GCH1.
(3) 2,5-Diaminopyrimidine nucleoside triphosphate <=> 2,5-Diamino-6-(5'-triphosphoryl-3',4'-trihydroxy-2'-oxopentyl)-amino-4-oxopyrimidine (R05048, EC 3.5.4.16). Catalysed by GTP cyclohydrolase IA: GCH1.
(4) 2,5-Diamino-6-(5'-triphosphoryl-3',4'-trihydroxy-2'-oxopentyl)-amino-4-oxopyrimidine => 7,8-Dihydroneopterin 3'-triphosphate. 7,8-Dihydroneopterin 3'-triphosphate + H2O <=> 2,5-Diamino-6-(5'-triphosphoryl-3',4'-trihydroxy-2'-oxopentyl)-amino-4-oxopyrimidine (R04639, EC 3.5.4.16). Catalysed by GTP cyclohydrolase IA: GCH1.
(5) 7,8-Dihydroneopterin 3'-triphosphate => 6-Pyruvoyltetrahydropterin. 7,8-Dihydroneopterin 3'-triphosphate <=> 6-Pyruvoyltetrahydropterin + Triphosphate (R04286, EC 4.2.3.12). Catalysed by 6-pyruvoyltetrahydropterin/6-carboxytetrahydropterin synthase: PTS (129496921), 129508266.
(6) 6-Pyruvoyltetrahydropterin => Tetrahydrobiopterin. Tetrahydrobiopterin + 2 NADP+ <=> 6-Pyruvoyltetrahydropterin + 2 NADPH + 2 H+ (R08208, EC 1.1.1.153). Catalysed by sepiapterin reductase: SPR (129501388).

Reaction sequence 2:
(1) GTP => (8S)-3',8-Cyclo-7,8-dihydroguanosine 5'-triphosphate. GTP + S-Adenosyl-L-methionine + Reduced acceptor <=> (8S)-3',8-Cyclo-7,8-dihydroguanosine 5'-triphosphate + 5'-Deoxyadenosine + L-Methionine + Acceptor (R09394, EC 4.1.99.22). Catalysed by GTP 3',8-cyclase / cyclic pyranopterin monophosphate synthase: MOCS1 (129512502).
(2) (8S)-3',8-Cyclo-7,8-dihydroguanosine 5'-triphosphate => Precursor Z. (8S)-3',8-Cyclo-7,8-dihydroguanosine 5'-triphosphate + H2O <=> Precursor Z + Diphosphate (R11372, EC 4.6.1.17). Catalysed by GTP 3',8-cyclase / cyclic pyranopterin monophosphate synthase: MOCS1.
(3) Precursor Z => Molybdopterin. Precursor Z + 2 Thiocarboxy-[sulfur-carrier protein] <=> Molybdopterin + 2 Sulfur-carrier protein (R09395, EC 2.8.1.12). Catalysed by molybdopterin synthase catalytic subunit: MOCS2 (129509464).
(4) Molybdopterin => Adenylated molybdopterin. ATP + Molybdopterin <=> Diphosphate + Adenylated molybdopterin (R09726, EC 2.7.7.75). Catalysed by gephyrin: GPHN (129495883).
(5) Adenylated molybdopterin => Molybdoenzyme molybdenum cofactor. Adenylated molybdopterin + Molybdate <=> Molybdoenzyme molybdenum cofactor + AMP + H2O (R09735, EC 2.10.1.1). Catalysed by gephyrin: GPHN.

Reaction sequence 3 (genes listed for only part of it):
(1) GTP => Formamidopyrimidine nucleoside triphosphate. Reaction R00428 (GCH1), as in step 1 of reaction sequence 1.
(2) Formamidopyrimidine nucleoside triphosphate => 2,5-Diaminopyrimidine nucleoside triphosphate. Reaction R05046 (GCH1), as in step 2 of reaction sequence 1.
(3) 2,5-Diaminopyrimidine nucleoside triphosphate => 2,5-Diamino-6-(5'-triphosphoryl-3',4'-trihydroxy-2'-oxopentyl)-amino-4-oxopyrimidine. Reaction R05048 (GCH1), as in step 3 of reaction sequence 1.
(4) 2,5-Diamino-6-(5'-triphosphoryl-3',4'-trihydroxy-2'-oxopentyl)-amino-4-oxopyrimidine => 7,8-Dihydroneopterin 3'-triphosphate. Reaction R04639 (GCH1), as in step 4 of reaction sequence 1.
(5) 7,8-Dihydroneopterin 3'-triphosphate => Dihydroneopterin phosphate. Reaction R04638. No gene is listed for this step.
(6) Dihydroneopterin phosphate => 7,8-Dihydroneopterin. Reaction R04621. No gene is listed for this step.
  Alternative to steps 5-6: 7,8-Dihydroneopterin 3'-triphosphate => 7,8-Dihydroneopterin. 7,8-Dihydroneopterin 3'-triphosphate + 3 H2O <=> 7,8-Dihydroneopterin + 3 Orthophosphate (R04620, EC 3.1.3.1). Catalysed by alkaline phosphatase: ALPL (129514245), 129523182.
(7) 7,8-Dihydroneopterin => 6-(Hydroxymethyl)-7,8-dihydropterin. Reaction R03504. No gene is listed for this step.
(8) 6-(Hydroxymethyl)-7,8-dihydropterin => 6-Hydroxymethyl-7,8-dihydropterin diphosphate. Reaction R03503. No gene is listed for this step.
(9) From the product of step 7: 6-(Hydroxymethyl)-7,8-dihydropterin => Dihydropteroate. Reaction R03066. No gene is listed for this step.
(10) From the product of step 8: 6-Hydroxymethyl-7,8-dihydropterin diphosphate => Dihydropteroate. Reaction R03067. No gene is listed for this step.
(11) Dihydropteroate => Dihydrofolate. ATP + Dihydropteroate + L-Glutamate <=> ADP + Orthophosphate + Dihydrofolate (R02237, EC 6.3.2.17). Catalysed by folylpolyglutamate synthase: FPGS (129505812).
(12) Dihydrofolate <=> Tetrahydrofolate. Tetrahydrofolate + NAD+ <=> Dihydrofolate + NADH + H+ (R00936, EC 1.5.1.3). Catalysed by dihydrofolate reductase: 129498752, DHFR (129521064). Alternatively: Tetrahydrofolate + NADP+ <=> Dihydrofolate + NADPH + H+ (R00939, EC 1.5.1.3). Catalysed by dihydrofolate reductase: 129498752, DHFR.

Further reactions:
  7,8-Dihydroneopterin 3'-triphosphate => 6-Carboxy-5,6,7,8-tetrahydropterin. 7,8-Dihydroneopterin 3'-triphosphate + H2O <=> 6-Carboxy-5,6,7,8-tetrahydropterin + Acetaldehyde + Triphosphate (R09959, EC 4.1.2.50). Catalysed by 6-pyruvoyltetrahydropterin/6-carboxytetrahydropterin synthase: PTS, 129508266.
  Dihydrofolate <=> Folate. Dihydrofolate + NAD+ <=> Folate + NADH + H+ (R02235, EC 1.5.1.3). Catalysed by dihydrofolate reductase: 129498752, DHFR.
  Folate => Tetrahydrofolate. Tetrahydrofolate + 2 NAD+ <=> Folate + 2 NADH + 2 H+ (R00937, EC 1.5.1.3). Catalysed by dihydrofolate reductase: 129498752, DHFR.
  Tetrahydrofolate <=> THF-L-glutamate. ATP + Tetrahydrofolate + L-Glutamate <=> ADP + Orthophosphate + THF-L-glutamate (R00942, EC 6.3.2.17). Catalysed by folylpolyglutamate synthase: FPGS.
  Folate => Tetrahydrofolate. Tetrahydrofolate + 2 NADP+ <=> Folate + 2 NADPH + 2 H+ (R00940, EC 1.5.1.3). Catalysed by dihydrofolate reductase: 129498752, DHFR.
  Dihydrofolate <=> Folate. Dihydrofolate + NADP+ <=> Folate + NADPH + H+ (R02236, EC 1.5.1.3). Catalysed by dihydrofolate reductase: 129498752, DHFR.
  6-Pyruvoyltetrahydropterin => 6-Lactoyl-5,6,7,8-tetrahydropterin. 6-Lactoyl-5,6,7,8-tetrahydropterin + NADP+ <=> 6-Pyruvoyltetrahydropterin + NADPH + H+ (R04285, EC 1.1.1.184, 1.1.1.21). Catalysed by aldehyde reductase: AKR1B1 (129498074), 129510552; carbonyl reductase 1: 129502220, 129502221, 129502222, 129502223, 129502225, 129516679.
  6-Lactoyl-5,6,7,8-tetrahydropterin => Tetrahydrobiopterin. Tetrahydrobiopterin + NADP+ <=> 6-Lactoyl-5,6,7,8-tetrahydropterin + NADPH + H+ (R01813, EC 1.1.1.153). Catalysed by sepiapterin reductase: SPR.
  Tetrahydrobiopterin => 4a-Hydroxytetrahydrobiopterin. L-Phenylalanine + Tetrahydrobiopterin + Oxygen <=> L-Tyrosine + 4a-Hydroxytetrahydrobiopterin (R07211, EC 1.14.16.1). Catalysed by phenylalanine-4-hydroxylase: PAH (129516937).
  4a-Hydroxytetrahydrobiopterin => Dihydrobiopterin. 4a-Hydroxytetrahydrobiopterin <=> Dihydrobiopterin + H2O (R04734, EC 4.2.1.96). Catalysed by 4a-hydroxytetrahydrobiopterin dehydratase: PCBD2 (129494981), PCBD1 (129509613).
  Dihydrobiopterin <=> Tetrahydrobiopterin. Dihydrobiopterin + NADH + H+ <=> Tetrahydrobiopterin + NAD+ (R01793, EC 1.5.1.34). Catalysed by dihydropteridine reductase: QDPR (129510441).
  Tetrahydrobiopterin => 4a-Hydroxytetrahydrobiopterin. L-Tyrosine + Tetrahydrobiopterin + Oxygen <=> 3,4-Dihydroxy-L-phenylalanine + 4a-Hydroxytetrahydrobiopterin (R07212, EC 1.14.16.2). Catalysed by tyrosine 3-monooxygenase: TH (129503139).
  Tetrahydrobiopterin => 4a-Hydroxytetrahydrobiopterin. L-Tryptophan + Tetrahydrobiopterin + Oxygen <=> 5-Hydroxy-L-tryptophan + 4a-Hydroxytetrahydrobiopterin (R07213, EC 1.14.16.4). Catalysed by tryptophan 5-monooxygenase: TPH1 (129505083), TPH2 (129511893).
  Dihydrobiopterin <=> Tetrahydrobiopterin. Dihydrobiopterin + NADPH + H+ <=> Tetrahydrobiopterin + NADP+ (R01794, EC 1.5.1.34). Catalysed by dihydropteridine reductase: QDPR.
  7,8-Dihydrobiopterin => Tetrahydrobiopterin. Tetrahydrobiopterin + NADP+ <=> 7,8-Dihydrobiopterin + NADPH + H+ (R11765, EC 1.5.1.3). Catalysed by dihydrofolate reductase: 129498752, DHFR.
  Sepiapterin => 7,8-Dihydrobiopterin. 7,8-Dihydrobiopterin + NADP+ <=> Sepiapterin + NADPH + H+ (R02975, EC 1.1.1.153, 1.1.1.184). Catalysed by sepiapterin reductase: SPR; carbonyl reductase 1: 129502220, 129502221, 129502222, 129502223, 129502225, 129516679.
  6-Pyruvoyltetrahydropterin => 6-(1'-Hydroxy-2'-oxopropyl)-tetrahydropterin. 6-(1'-Hydroxy-2'-oxopropyl)-tetrahydropterin + NADP+ <=> 6-Pyruvoyltetrahydropterin + NADPH + H+ (R11763, EC 1.1.1.153, 1.1.1.213). Catalysed by sepiapterin reductase: SPR; aldo-keto reductase family 1 member C3: 129514265.
  6-(1'-Hydroxy-2'-oxopropyl)-tetrahydropterin => Tetrahydrobiopterin. Tetrahydrobiopterin + NADP+ <=> 6-(1'-Hydroxy-2'-oxopropyl)-tetrahydropterin + NADPH + H+ (R11764, EC 1.1.1.21). Catalysed by aldehyde reductase: AKR1B1, 129510552.
  Molybdoenzyme molybdenum cofactor => Thio-molybdenum cofactor. Molybdoenzyme molybdenum cofactor + L-Cysteine + Reduced acceptor + H+ <=> Thio-molybdenum cofactor + L-Alanine + H2O + Acceptor (R11583, EC 2.8.1.9). Catalysed by molybdenum cofactor sulfurtransferase: MOCOS (129508752).
  THF-polyglutamate <=> THF-polyglutamate. ATP + THF-polyglutamate(n) + L-Glutamate <=> ADP + Orthophosphate + THF-polyglutamate(n+1) (R04241, EC 6.3.2.17). Catalysed by folylpolyglutamate synthase: FPGS.
  THF-polyglutamate => Tetrahydrofolate. THF-polyglutamate + (n-1) H2O <=> Tetrahydrofolate + (n-1) L-Glutamate (R04242, EC 3.4.19.9). Catalysed by gamma-glutamyl hydrolase: GGH (129505393).

The pathway described above: Folate biosynthesis - Nyctereutes procyonoides (raccoon dog)
KEGG pathway npo00790
Class: Metabolism > Metabolism of cofactors and vitamins

Modules complete in this genome:
  Tetrahydrobiopterin biosynthesis, GTP => BH4 (M00842)
  Molybdenum cofactor biosynthesis, GTP => molybdenum cofactor (M00880)
